KDO(2)-lipid A biosynthesis in Yoonia maritima

Class: Glycolipid biosynthesis. Proteins placed by automatic annotation (unreviewed entries).

Other members. Genes: acpP (CLV80_101198, A0A2T0W4D6)
